# DNA replication - Anaeromyxobacter paludicola
KEGG pathway apau03030
Organism: Anaeromyxobacter paludicola (Prokaryotes > Bacteria > Myxococcota > Anaeromyxobacter)
The steps and any description are KEGG's general ones. This genome's genes are matched to them by orthology.
Class: Genetic Information Processing > Replication and repair

A complex network of interacting proteins and enzymes is required for DNA replication. Generally, DNA replication follows a multistep enzymatic pathway. At the DNA replication fork, a DNA helicase (DnaB or MCM complex) precedes the DNA synthetic machinery and unwinds the duplex parental DNA in cooperation with the SSB or RPA. On the leading strand, replication occurs continuously in a 5 to 3 direction, whereas on the lagging strand, DNA replication occurs discontinuously by synthesis and joining of short Okazaki fragments. In prokaryotes, the leading strand replication apparatus consists of a DNA polymerase (pol III core), a sliding clamp (beta), and a clamp loader (gamma delta complex). The DNA primase (DnaG) is needed to form RNA primers. Normally, during replication of the lagging-strand DNA template, an RNA primer is removed either by an RNase H or by the 5 to 3 exonuclease activity of DNA pol I, and the DNA ligase joins the Okazaki fragments. In eukaryotes, three DNA polymerases (alpha, delta, and epsilon) have been identified. DNA primase forms a permanent complex with DNA polymerase alpha. PCNA and RFC function as a clamp and a clamp loader. FEN 1 and RNase H1 remove the RNA from the Okazaki fragments and DNA ligase I joins the DNA.

Genes:
- dnaE (AMPC_35890): DNA-directed DNA polymerase [K02337; EC 2.7.7.7]
- AMPC_35350: hypothetical protein [K02343; EC 2.7.7.7]
- dnaN (AMPC_28340): DNA polymerase III subunit beta [K02338; EC 2.7.7.7]
- dnaC_1 (AMPC_17020): replicative DNA helicase [K02314; EC 5.6.2.3]
- ssb (AMPC_33740): single-stranded DNA-binding protein [K03111]
- rnhA (AMPC_10370): ribonuclease H [K03469; EC 3.1.26.4]
- AMPC_25720: ribonuclease HII [K03470; EC 3.1.26.4]
- polA (AMPC_11550): DNA polymerase [K02335; EC 2.7.7.7]
- ligA (AMPC_20840): DNA ligase [K01972; EC 6.5.1.2]
